Organism: Senegalimassilia faecalis. Proteins placed by automatic annotation (unreviewed entries).

Member: thymidylate synthase (FAD) (EC 2.1.1.148). Genes: thyX (ET524_06395, A0A4Q2K334)
  dUMP + (6R)-5,10-methylene-5,6,7,8-tetrahydrofolate + NADPH + H(+) = dTMP + (6S)-5,6,7,8-tetrahydrofolate + NADP(+) [RHEA:29043]

Pathway: dTTP biosynthesis (pyrimidine metabolism) in Senegalimassilia faecalis.
